Tetrahydrofolate interconversion in Flavonifractor plautii 1_3_50AFAA

Class: One-carbon metabolism. Proteins placed by automatic annotation (unreviewed entries).

Member: glycine hydroxymethyltransferase (EC 2.1.2.1). Genes: glyA (HMPREF9460_01285, A0A096B9H2)
  (6R)-5,10-methylene-5,6,7,8-tetrahydrofolate + glycine + H2O = (6S)-5,6,7,8-tetrahydrofolate + L-serine [RHEA:15481]
Member: formate--tetrahydrofolate ligase (EC 6.3.4.3). Genes: fhs (HMPREF9460_01412, A0A096BA55)
  (6S)-5,6,7,8-tetrahydrofolate + formate + ATP = (6R)-10-formyltetrahydrofolate + ADP + phosphate [RHEA:20221]
Member: methylenetetrahydrofolate dehydrogenase (NADP(+)) (EC 1.5.1.5); methenyltetrahydrofolate cyclohydrolase (EC 3.5.4.9). Genes: folD (HMPREF9460_01410, A0A096B958)
  (6R)-5,10-methylene-5,6,7,8-tetrahydrofolate + NADP(+) = (6R)-5,10-methenyltetrahydrofolate + NADPH [RHEA:22812]
  (6R)-5,10-methenyltetrahydrofolate + H2O = (6R)-10-formyltetrahydrofolate + H(+) [RHEA:23700]
Other members. Genes: HMPREF9460_01229 (A0A096CN04)
